# alpha-Linolenic acid metabolism - Paraflavitalea soli
KEGG pathway pseg00592
Organism: Paraflavitalea soli (Prokaryotes > Bacteria > Bacteroidota > Paraflavitalea)
Derived from the reference map by orthology, which does not show that the pathway is active here.
Class: Metabolism > Lipid metabolism

Reactions
* 3-Oxo-OPC8-CoA => OPC6-CoA. OPC6-CoA + Acetyl-CoA <=> CoA + 3-Oxo-OPC8-CoA (R07891, EC 2.3.1.16). Catalysed by acetyl-CoA acyltransferase: D3H65_27320.
* 3-Oxo-OPC6-CoA => OPC4-CoA. OPC4-CoA + Acetyl-CoA <=> CoA + 3-Oxo-OPC6-CoA (R07895, EC 2.3.1.16). Catalysed by acetyl-CoA acyltransferase: D3H65_27320.
* 3-Oxo-OPC4-CoA => (+)-7-Isojasmonic acid CoA. (+)-7-Isojasmonic acid CoA + Acetyl-CoA <=> CoA + 3-Oxo-OPC4-CoA (R07899, EC 2.3.1.16). Catalysed by acetyl-CoA acyltransferase: D3H65_27320.
